Clusters of the STRING functional association network
Organism: Chlorobaculum tepidum

Mostly uncharacterized, incl. Predicted permease, and Blockage of phagosome acidification: CT1717 (Tungsten formylmethanofuran dehydrogenase, subunit E, putative); CT1718 (Hypothetical protein); CT1720 (Hypothetical protein); CT1721 (Hypothetical protein); CT1722 (Conserved hypothetical protein); CT1723 (Hypothetical protein); CT1724 (Arsenite efflux transporter); arsC (Arsenate reductase); CT1726 (Membrane protein, putative); CT1727 (Glutaredoxin family protein); CT1728 (Transcriptional regulator, ArsR family)
Mixed, incl. Predicted permease, and Blockage of phagosome acidification: CT1724 (Arsenite efflux transporter); arsC (Arsenate reductase); CT1726 (Membrane protein, putative); CT1727 (Glutaredoxin family protein); CT1728 (Transcriptional regulator, ArsR family)
Mixed, incl. Citrate transporter, and Mycolic acid cyclopropane synthase: CT1964 (Identified by match to protein family HMM PF01545); CT1965 (Membrane protein, putative); CT1966 (Hypothetical protein); CT1967 (Hypothetical protein); cfa2 (Cyclopropane-fatty-acyl-phospholipid synthase)
Mixed, incl. Quinone metabolic process, and Alpha/beta hydrolase fold-1: CT0177 (Proline iminopeptidase, putative); CT0382 (Hypothetical protein); CT0383 (Methyltransferase, putative); menG (Ubiquinone/menaquinone biosynthesis methyltransferase); CT0524 (Dihydrolipoamide acetyltransferase, putative); CT0525 (Conserved hypothetical protein); CT0526 (Hypothetical protein); CT0717 (Epoxide hydrolase, putative); CT0843 (Conserved hypothetical protein); CT0844 (Hypothetical protein); CT0845 (Membrane protein, putative); CT0947 (Hydrolase, alpha/beta hydrolase fold family); CT1115 (Hypothetical protein); CT1116 (Hypothetical protein); CT1117 (Hypothetical protein); CT1118 (Hypothetical protein); CT1119 (Lipoprotein, putative); CT1121 (Hypothetical protein); CT1203 (Conserved hypothetical protein); CT1253 (Hydrolase, alpha/beta hydrolase fold family); CT1312 (Lipase, putative); CT1475 (Transporter, putative); CT1476 (Putative addiction module component, TIGR02574 family); CT1476.1 (Conserved hypothetical protein); CT1508 (Conserved hypothetical protein); CT1509 (CAAX prenyl protease 1, putative); CT1510 (Identified by match to protein family HMM PF00795); menA (1,4-dihydroxy-2-naphthoate octaprenyltransferase); CT1512 (Thioredoxin reductase, putative); CT1513 (Hypothetical protein); CT1678 (Conserved hypothetical protein); menF (Menaquinone-specific isochorismate synthase); menD (2-succinyl-6-hydroxy-2, 4-cyclohexadiene-1-carboxylate synthase); CT1843 (Hypothetical protein); CT1844 (Hypothetical protein); menH (Thioesterase, menaquinone synthesis gene); menB (Naphthoate synthase); menC (o-succinylbenzoate-CoA synthase); menE (O-succinylbenzoic acid--CoA ligase); CT1872 (Hypothetical protein); CT1875 (Hypothetical protein); CT1876 (Conserved hypothetical protein); CT1877 (Hypothetical protein); CT1898 (Protoporphyrinogen oxidase, putative); CT1904 (Hypothetical protein); CT1906 (Conserved hypothetical protein); CT1907 (Hypothetical protein); CT1908 (3-oxoadipate enol-lactonase, putative); CT2131 (Hypothetical protein)
Mixed, incl. Quinone metabolic process, and Alpha/beta hydrolase fold-1: CT0177 (Proline iminopeptidase, putative); CT0382 (Hypothetical protein); CT0383 (Methyltransferase, putative); menG (Ubiquinone/menaquinone biosynthesis methyltransferase); CT0524 (Dihydrolipoamide acetyltransferase, putative); CT0525 (Conserved hypothetical protein); CT0526 (Hypothetical protein); CT0717 (Epoxide hydrolase, putative); CT0843 (Conserved hypothetical protein); CT0844 (Hypothetical protein); CT0845 (Membrane protein, putative); CT0947 (Hydrolase, alpha/beta hydrolase fold family); CT1203 (Conserved hypothetical protein); CT1253 (Hydrolase, alpha/beta hydrolase fold family); CT1312 (Lipase, putative); CT1475 (Transporter, putative); CT1476 (Putative addiction module component, TIGR02574 family); CT1476.1 (Conserved hypothetical protein); CT1508 (Conserved hypothetical protein); CT1509 (CAAX prenyl protease 1, putative); CT1510 (Identified by match to protein family HMM PF00795); menA (1,4-dihydroxy-2-naphthoate octaprenyltransferase); CT1512 (Thioredoxin reductase, putative); CT1513 (Hypothetical protein); CT1678 (Conserved hypothetical protein); menF (Menaquinone-specific isochorismate synthase); menD (2-succinyl-6-hydroxy-2, 4-cyclohexadiene-1-carboxylate synthase); CT1843 (Hypothetical protein); CT1844 (Hypothetical protein); menH (Thioesterase, menaquinone synthesis gene); menB (Naphthoate synthase); menC (o-succinylbenzoate-CoA synthase); menE (O-succinylbenzoic acid--CoA ligase); CT1872 (Hypothetical protein); CT1875 (Hypothetical protein); CT1876 (Conserved hypothetical protein); CT1877 (Hypothetical protein); CT1898 (Protoporphyrinogen oxidase, putative); CT1904 (Hypothetical protein); CT1906 (Conserved hypothetical protein); CT1907 (Hypothetical protein); CT1908 (3-oxoadipate enol-lactonase, putative); CT2131 (Hypothetical protein)
Mixed, incl. Quinone metabolic process, and Alpha/beta hydrolase fold-1: CT0177 (Proline iminopeptidase, putative); menG (Ubiquinone/menaquinone biosynthesis methyltransferase); CT0524 (Dihydrolipoamide acetyltransferase, putative); CT0525 (Conserved hypothetical protein); CT0526 (Hypothetical protein); CT0717 (Epoxide hydrolase, putative); CT0947 (Hydrolase, alpha/beta hydrolase fold family); CT1203 (Conserved hypothetical protein); CT1253 (Hydrolase, alpha/beta hydrolase fold family); CT1312 (Lipase, putative); CT1508 (Conserved hypothetical protein); CT1509 (CAAX prenyl protease 1, putative); CT1510 (Identified by match to protein family HMM PF00795); menA (1,4-dihydroxy-2-naphthoate octaprenyltransferase); CT1512 (Thioredoxin reductase, putative); CT1513 (Hypothetical protein); menF (Menaquinone-specific isochorismate synthase); menD (2-succinyl-6-hydroxy-2, 4-cyclohexadiene-1-carboxylate synthase); CT1843 (Hypothetical protein); CT1844 (Hypothetical protein); menH (Thioesterase, menaquinone synthesis gene); menB (Naphthoate synthase); menC (o-succinylbenzoate-CoA synthase); menE (O-succinylbenzoic acid--CoA ligase); CT1904 (Hypothetical protein); CT1906 (Conserved hypothetical protein); CT1907 (Hypothetical protein); CT1908 (3-oxoadipate enol-lactonase, putative)
Quinone metabolic process, and Arginine and proline metabolism: menG (Ubiquinone/menaquinone biosynthesis methyltransferase); CT1508 (Conserved hypothetical protein); CT1509 (CAAX prenyl protease 1, putative); CT1510 (Identified by match to protein family HMM PF00795); menA (1,4-dihydroxy-2-naphthoate octaprenyltransferase); CT1512 (Thioredoxin reductase, putative); CT1513 (Hypothetical protein); menF (Menaquinone-specific isochorismate synthase); menD (2-succinyl-6-hydroxy-2, 4-cyclohexadiene-1-carboxylate synthase); CT1843 (Hypothetical protein); CT1844 (Hypothetical protein); menH (Thioesterase, menaquinone synthesis gene); menB (Naphthoate synthase); menC (o-succinylbenzoate-CoA synthase); menE (O-succinylbenzoic acid--CoA ligase)
Quinone metabolic process: menF (Menaquinone-specific isochorismate synthase); menD (2-succinyl-6-hydroxy-2, 4-cyclohexadiene-1-carboxylate synthase); menH (Thioesterase, menaquinone synthesis gene); menB (Naphthoate synthase); menC (o-succinylbenzoate-CoA synthase); menE (O-succinylbenzoic acid--CoA ligase)
Oxidoreductase activity, acting on iron-sulfur proteins as donors, NAD or NADP as acceptor, and Arginine and proline metabolism: CT1508 (Conserved hypothetical protein); CT1509 (CAAX prenyl protease 1, putative); CT1510 (Identified by match to protein family HMM PF00795); CT1512 (Thioredoxin reductase, putative); CT1513 (Hypothetical protein)
Alpha/beta hydrolase fold-1, and Serine aminopeptidase, S33: CT0177 (Proline iminopeptidase, putative); CT0524 (Dihydrolipoamide acetyltransferase, putative); CT0717 (Epoxide hydrolase, putative); CT0947 (Hydrolase, alpha/beta hydrolase fold family); CT1203 (Conserved hypothetical protein); CT1253 (Hydrolase, alpha/beta hydrolase fold family); CT1312 (Lipase, putative); CT1904 (Hypothetical protein); CT1906 (Conserved hypothetical protein); CT1907 (Hypothetical protein); CT1908 (3-oxoadipate enol-lactonase, putative)
Epoxide hydrolase-like, and Alpha/beta hydrolase fold-1: CT0177 (Proline iminopeptidase, putative); CT0524 (Dihydrolipoamide acetyltransferase, putative); CT0717 (Epoxide hydrolase, putative); CT0947 (Hydrolase, alpha/beta hydrolase fold family); CT1253 (Hydrolase, alpha/beta hydrolase fold family); CT1312 (Lipase, putative)
Mostly uncharacterized, incl. Rhodanese-like domain, and Sugar transporter, conserved site: CT0382 (Hypothetical protein); CT0383 (Methyltransferase, putative); CT0843 (Conserved hypothetical protein); CT0844 (Hypothetical protein); CT0845 (Membrane protein, putative); CT1475 (Transporter, putative); CT1678 (Conserved hypothetical protein); CT1872 (Hypothetical protein); CT1875 (Hypothetical protein); CT1876 (Conserved hypothetical protein); CT1877 (Hypothetical protein); CT1898 (Protoporphyrinogen oxidase, putative); CT2131 (Hypothetical protein)
Mixed, incl. Sugar transporter, conserved site, and Methyltransferase domain 25: CT0383 (Methyltransferase, putative); CT1475 (Transporter, putative); CT1678 (Conserved hypothetical protein); CT1898 (Protoporphyrinogen oxidase, putative); CT2131 (Hypothetical protein)
Mixed, incl. Amidohydrolase-related, and Regulatory factor, effector binding domain superfamily: CT1115 (Hypothetical protein); CT1116 (Hypothetical protein); CT1117 (Hypothetical protein); CT1118 (Hypothetical protein); CT1119 (Lipoprotein, putative); CT1121 (Hypothetical protein)
Mostly uncharacterized, incl. TAT protein transport complex, and Glycoside metabolic process: CT0338 (Hypothetical protein); CT0339 (Conserved hypothetical protein); CT0340 (Identified by match to protein family HMM PF00128); CT0341 (Hypothetical protein); PhhB (Pterin-4-alpha-carbinolamine dehydratase); CT0344 (Conserved hypothetical protein); CT0345 (Identified by match to protein family HMM PF00881); aat (leucyl/phenylalanyl-tRNA--protein transferase); CT0347 (Hypothetical protein); CT0348 (Identified by match to protein family HMM PF02374); CT0349 (Hypothetical protein); CT0548 (Glycosyl transferase); CT0549 (Hypothetical protein); CT0596 (Hypothetical protein); CT0599 (Hypothetical protein); CT0759 (Hypothetical protein); CT0760 (HIT family protein); CT1040 (Methyltransferase, putative); CT1041 (Hypothetical protein); CT1043 (Identified by match to protein family HMM PF01557); CT1044 (Hypothetical protein); CT1045 (Identified by match to protein family HMM PF00805); CT1071 (Conserved hypothetical protein); CT1072 (Thiol:disulfide interchange protein DsbE, putative); CT1073 (Hypothetical protein); CT1074 (ApbE family protein); tatC (Sec-independent protein translocase protein TatC, putative); CT1208 (Conserved hypothetical protein); CT1212 (Hypothetical protein); CT1213 (Conserved hypothetical protein); CT1419 (Conserved hypothetical protein); CT1515 (Hypothetical protein); tatA (Sec-independent protein translocase protein TatA, putative); CT1517 (Hypothetical protein); CT1518 (Hypothetical protein); CT1519 (Conserved hypothetical protein); CT1520 (Hypothetical protein); CT1521 (Putative addiction module component, TIGR02574 family); CT1522 (Hypothetical protein); CT1522.1 (Hypothetical protein); bshC (Conserved hypothetical protein); tatA-2 (Sec-independent protein translocase protein TatE, putative); CT1840 (Hypothetical protein); CT1841 (Acetyltransferase, GNAT family)
Mostly uncharacterized, incl. TAT protein transport complex, and Glycoside metabolic process: CT0548 (Glycosyl transferase); CT0549 (Hypothetical protein); CT0759 (Hypothetical protein); CT0760 (HIT family protein); CT1040 (Methyltransferase, putative); CT1041 (Hypothetical protein); CT1043 (Identified by match to protein family HMM PF01557); CT1044 (Hypothetical protein); CT1045 (Identified by match to protein family HMM PF00805); tatC (Sec-independent protein translocase protein TatC, putative); CT1208 (Conserved hypothetical protein); CT1212 (Hypothetical protein); CT1213 (Conserved hypothetical protein); CT1419 (Conserved hypothetical protein); CT1515 (Hypothetical protein); tatA (Sec-independent protein translocase protein TatA, putative); CT1517 (Hypothetical protein); CT1518 (Hypothetical protein); CT1519 (Conserved hypothetical protein); CT1520 (Hypothetical protein); CT1521 (Putative addiction module component, TIGR02574 family); CT1522 (Hypothetical protein); CT1522.1 (Hypothetical protein); bshC (Conserved hypothetical protein); tatA-2 (Sec-independent protein translocase protein TatE, putative); CT1840 (Hypothetical protein); CT1841 (Acetyltransferase, GNAT family)
Mixed, incl. Glycoside metabolic process, and HIT domain: CT0548 (Glycosyl transferase); CT0549 (Hypothetical protein); CT0759 (Hypothetical protein); CT0760 (HIT family protein); CT1040 (Methyltransferase, putative); CT1212 (Hypothetical protein); CT1213 (Conserved hypothetical protein); CT1419 (Conserved hypothetical protein); bshC (Conserved hypothetical protein); CT1840 (Hypothetical protein); CT1841 (Acetyltransferase, GNAT family)
Glycoside metabolic process, and PUA domain superfamily: CT0548 (Glycosyl transferase); CT1040 (Methyltransferase, putative); CT1213 (Conserved hypothetical protein); CT1419 (Conserved hypothetical protein); bshC (Conserved hypothetical protein)
Mixed, incl. TAT protein transport complex, and Putative addiction module component: tatC (Sec-independent protein translocase protein TatC, putative); CT1208 (Conserved hypothetical protein); CT1515 (Hypothetical protein); tatA (Sec-independent protein translocase protein TatA, putative); CT1517 (Hypothetical protein); CT1518 (Hypothetical protein); CT1519 (Conserved hypothetical protein); CT1520 (Hypothetical protein); CT1521 (Putative addiction module component, TIGR02574 family); CT1522 (Hypothetical protein); CT1522.1 (Hypothetical protein); tatA-2 (Sec-independent protein translocase protein TatE, putative)
Putative addiction module component, and Domain of unknown function DUF4136: CT1519 (Conserved hypothetical protein); CT1520 (Hypothetical protein); CT1521 (Putative addiction module component, TIGR02574 family); CT1522 (Hypothetical protein); CT1522.1 (Hypothetical protein)
Mostly uncharacterized, incl. Flavoprotein, and YjbQ-like superfamily: CT0338 (Hypothetical protein); CT0339 (Conserved hypothetical protein); CT0340 (Identified by match to protein family HMM PF00128); CT0341 (Hypothetical protein); PhhB (Pterin-4-alpha-carbinolamine dehydratase); CT0344 (Conserved hypothetical protein); CT0345 (Identified by match to protein family HMM PF00881); aat (leucyl/phenylalanyl-tRNA--protein transferase); CT0347 (Hypothetical protein); CT0348 (Identified by match to protein family HMM PF02374); CT0349 (Hypothetical protein); CT0596 (Hypothetical protein); CT0599 (Hypothetical protein); CT1071 (Conserved hypothetical protein); CT1072 (Thiol:disulfide interchange protein DsbE, putative); CT1073 (Hypothetical protein); CT1074 (ApbE family protein)
Mostly uncharacterized, incl. YjbQ-like superfamily, and Calcium: CT0338 (Hypothetical protein); CT0339 (Conserved hypothetical protein); CT0340 (Identified by match to protein family HMM PF00128); CT0341 (Hypothetical protein); PhhB (Pterin-4-alpha-carbinolamine dehydratase); CT0344 (Conserved hypothetical protein); CT0345 (Identified by match to protein family HMM PF00881); aat (leucyl/phenylalanyl-tRNA--protein transferase); CT0347 (Hypothetical protein); CT0348 (Identified by match to protein family HMM PF02374); CT0349 (Hypothetical protein)
Mixed, incl. Calcium, and Protein catabolic process: CT0344 (Conserved hypothetical protein); CT0345 (Identified by match to protein family HMM PF00881); aat (leucyl/phenylalanyl-tRNA--protein transferase); CT0347 (Hypothetical protein); CT0348 (Identified by match to protein family HMM PF02374); CT0349 (Hypothetical protein)
Mixed, incl. YjbQ-like superfamily, and Polyol metabolic process: CT0338 (Hypothetical protein); CT0339 (Conserved hypothetical protein); CT0340 (Identified by match to protein family HMM PF00128); CT0341 (Hypothetical protein); PhhB (Pterin-4-alpha-carbinolamine dehydratase)
Mixed, incl. Redoxin, and FAD: CT0596 (Hypothetical protein); CT0599 (Hypothetical protein); CT1071 (Conserved hypothetical protein); CT1072 (Thiol:disulfide interchange protein DsbE, putative); CT1073 (Hypothetical protein); CT1074 (ApbE family protein)
Mostly uncharacterized, incl. P-type ATPase, transmembrane domain superfamily, and Inorganic anion transmembrane transport: hupB (DNA-binding protein HU-beta); CT0533 (Hypothetical protein); CT0534 (Hypothetical protein); CT0629 (PTS system, IIA component); mgt (Magnesium-transporting ATPase, E1-E2 family); CT0666 (H+-transporting ATPase-related protein); CT0667 (Hypothetical protein); CT0714 (Identified by match to protein family HMM PF00916); CT0715 (Hypothetical protein); CT0716 (Glutathione-regulated potassium-efflux system protein KefC, putative); CT0744 (Cytosolic long-chain acyl-CoA thioester hydrolase family protein); CT0748 (Conserved hypothetical protein); CT0921 (Hypothetical protein); CT0922 (Cation transporting ATPase, E1-E2 family); CT0924 (Hypothetical protein); CT0925 (Hypothetical protein); CT0926 (Hypothetical protein); CT1005 (Hypothetical protein); CT1006 (Hypothetical protein); CT1007 (Hypothetical protein); CT1095 (Membrane protein, putative); CT1096 (Outer membrane lipoprotein Blc); CT1097 (Hypothetical protein); CT1214 (Hypothetical protein); CT1215 (Thioredoxin); CT1216 (Hypothetical protein); CT1217 (Hypothetical protein); CT1218 (Hypothetical protein); CT1219 (Conserved hypothetical protein); CT1389 (Hypothetical protein); CT1390 (Hypothetical protein); CT1391 (Chloride channel, putative); CT1683 (Proton transporting ATPase, E1-E2 family); CT1684 (Hypothetical protein); CT1685 (Conserved hypothetical protein); CT1686 (Hypothetical protein); CT1913 (DNA methylase, putative); CT1914 (Hypothetical protein); CT1915 (Hypothetical protein); CT1916 (Hypothetical protein)
Mixed, incl. P-type ATPase, transmembrane domain superfamily, and Inorganic anion transmembrane transport: hupB (DNA-binding protein HU-beta); CT0533 (Hypothetical protein); CT0534 (Hypothetical protein); CT0629 (PTS system, IIA component); mgt (Magnesium-transporting ATPase, E1-E2 family); CT0666 (H+-transporting ATPase-related protein); CT0667 (Hypothetical protein); CT0714 (Identified by match to protein family HMM PF00916); CT0715 (Hypothetical protein); CT0716 (Glutathione-regulated potassium-efflux system protein KefC, putative); CT0744 (Cytosolic long-chain acyl-CoA thioester hydrolase family protein); CT0748 (Conserved hypothetical protein); CT0922 (Cation transporting ATPase, E1-E2 family); CT1005 (Hypothetical protein); CT1006 (Hypothetical protein); CT1007 (Hypothetical protein); CT1095 (Membrane protein, putative); CT1096 (Outer membrane lipoprotein Blc); CT1097 (Hypothetical protein); CT1389 (Hypothetical protein); CT1390 (Hypothetical protein); CT1391 (Chloride channel, putative); CT1683 (Proton transporting ATPase, E1-E2 family); CT1684 (Hypothetical protein); CT1685 (Conserved hypothetical protein); CT1686 (Hypothetical protein); CT1913 (DNA methylase, putative); CT1914 (Hypothetical protein); CT1915 (Hypothetical protein); CT1916 (Hypothetical protein)
Mixed, incl. P-type ATPase, transmembrane domain superfamily, and Inorganic anion transmembrane transport: hupB (DNA-binding protein HU-beta); CT0629 (PTS system, IIA component); mgt (Magnesium-transporting ATPase, E1-E2 family); CT0666 (H+-transporting ATPase-related protein); CT0667 (Hypothetical protein); CT0714 (Identified by match to protein family HMM PF00916); CT0715 (Hypothetical protein); CT0716 (Glutathione-regulated potassium-efflux system protein KefC, putative); CT0744 (Cytosolic long-chain acyl-CoA thioester hydrolase family protein); CT0748 (Conserved hypothetical protein); CT0922 (Cation transporting ATPase, E1-E2 family); CT1005 (Hypothetical protein); CT1006 (Hypothetical protein); CT1007 (Hypothetical protein); CT1389 (Hypothetical protein); CT1390 (Hypothetical protein); CT1391 (Chloride channel, putative); CT1683 (Proton transporting ATPase, E1-E2 family); CT1684 (Hypothetical protein); CT1685 (Conserved hypothetical protein); CT1686 (Hypothetical protein); CT1913 (DNA methylase, putative); CT1914 (Hypothetical protein); CT1915 (Hypothetical protein); CT1916 (Hypothetical protein)
Mixed, incl. P-type ATPase, transmembrane domain superfamily, and PTS EIIA type-2 domain: CT0629 (PTS system, IIA component); mgt (Magnesium-transporting ATPase, E1-E2 family); CT0666 (H+-transporting ATPase-related protein); CT0667 (Hypothetical protein); CT0922 (Cation transporting ATPase, E1-E2 family); CT1683 (Proton transporting ATPase, E1-E2 family); CT1684 (Hypothetical protein); CT1685 (Conserved hypothetical protein); CT1686 (Hypothetical protein); CT1913 (DNA methylase, putative); CT1914 (Hypothetical protein); CT1915 (Hypothetical protein); CT1916 (Hypothetical protein)
Mixed, incl. P-type ATPase, transmembrane domain superfamily, and PTS EIIA type-2 domain: CT0629 (PTS system, IIA component); mgt (Magnesium-transporting ATPase, E1-E2 family); CT0666 (H+-transporting ATPase-related protein); CT0922 (Cation transporting ATPase, E1-E2 family); CT1913 (DNA methylase, putative); CT1914 (Hypothetical protein); CT1915 (Hypothetical protein); CT1916 (Hypothetical protein)
Mixed, incl. Inorganic anion transmembrane transport, and DoxX: hupB (DNA-binding protein HU-beta); CT0714 (Identified by match to protein family HMM PF00916); CT0715 (Hypothetical protein); CT0716 (Glutathione-regulated potassium-efflux system protein KefC, putative); CT0744 (Cytosolic long-chain acyl-CoA thioester hydrolase family protein); CT0748 (Conserved hypothetical protein); CT1005 (Hypothetical protein); CT1006 (Hypothetical protein); CT1007 (Hypothetical protein); CT1389 (Hypothetical protein); CT1390 (Hypothetical protein); CT1391 (Chloride channel, putative)
Mixed, incl. Inorganic anion transmembrane transport, and DNA condensation: hupB (DNA-binding protein HU-beta); CT0714 (Identified by match to protein family HMM PF00916); CT0715 (Hypothetical protein); CT0716 (Glutathione-regulated potassium-efflux system protein KefC, putative); CT1389 (Hypothetical protein); CT1390 (Hypothetical protein); CT1391 (Chloride channel, putative)
Mixed, incl. DoxX, and Thioesterase domain: CT0744 (Cytosolic long-chain acyl-CoA thioester hydrolase family protein); CT0748 (Conserved hypothetical protein); CT1005 (Hypothetical protein); CT1006 (Hypothetical protein); CT1007 (Hypothetical protein)
Aminoacyl-tRNA biosynthesis: trpS (tryptophanyl-tRNA synthetase); argS (arginyl-tRNA synthetase); hisS (histidyl-tRNA synthetase); gatA (glutamyl-tRNA(Gln) amidotransferase subunit A); gltX (glutamyl-tRNA synthetase); ileS (isoleucyl-tRNA synthetase); pheT (phenylalanyl-tRNA synthetase, beta subunit); metS (methionyl-tRNA synthetase); aspS (aspartyl-tRNA synthetase); lysS (lysyl-tRNA synthetase); proS (prolyl-tRNA synthetase); valS (valyl-tRNA synthetase); leuS (leucyl-tRNA synthetase); gatC (glutamyl-tRNA(Gln) amidotransferase subunit C); thrS (threonyl-tRNA synthetase); pheS (phenylalanyl-tRNA synthetase, alpha subunit); gatB (glutamyl-tRNA(Gln) amidotransferase subunit B); glyS (glycyl-tRNA synthetase)
Mixed, incl. Nucleotidase activity, and Protein of unknown function DUF2141: CT1214 (Hypothetical protein); CT1215 (Thioredoxin); CT1216 (Hypothetical protein); CT1217 (Hypothetical protein); CT1218 (Hypothetical protein); CT1219 (Conserved hypothetical protein)
tRNA aminoacylation: argS (arginyl-tRNA synthetase); hisS (histidyl-tRNA synthetase); gltX (glutamyl-tRNA synthetase); ileS (isoleucyl-tRNA synthetase); pheT (phenylalanyl-tRNA synthetase, beta subunit); metS (methionyl-tRNA synthetase); aspS (aspartyl-tRNA synthetase); lysS (lysyl-tRNA synthetase); proS (prolyl-tRNA synthetase); valS (valyl-tRNA synthetase); leuS (leucyl-tRNA synthetase); thrS (threonyl-tRNA synthetase); pheS (phenylalanyl-tRNA synthetase, alpha subunit)
